Propanoate degradation in Lentzea waywayandensis

Class: Organic acid metabolism. Proteins placed by automatic annotation (unreviewed entries).

Member: aconitate hydratase (EC 4.2.1.3). Genes: SAMN04488564_101461 (A0A1I6CWK7)
  citrate = D-threo-isocitrate [RHEA:10336]
Member: 3-isopropylmalate dehydratase (EC 4.2.1.33). Genes: leuC (SAMN04488564_103879, A0A1I6E4S2)
  (2R,3S)-3-isopropylmalate = (2S)-2-isopropylmalate [RHEA:32287]
